Organism: Spirodela polyrhiza
Source: MapMan bin assignment (MapMan store resource 545)

Scaffolding component TFB3 (1):
spipo4g0027000

Catalytic component CDKD (1):
spipo3g0048600

Regulatory component CYCH (1):
spipo19g0021400

MapMan bin: RNA biosynthesis > RNA polymerase II-dependent transcription > transcription initiation > TFIIh basal transcription factor complex > CAK kinase module
Identifier: 15.3.3.5.2
Parent bin: RNA biosynthesis > RNA polymerase II-dependent transcription > transcription initiation > TFIIh basal transcription factor complex
Child terms with annotated genes: RNA biosynthesis > RNA polymerase II-dependent transcription > transcription initiation > TFIIh basal transcription factor complex > CAK kinase module > scaffolding component TFB3 (1); RNA biosynthesis > RNA polymerase II-dependent transcription > transcription initiation > TFIIh basal transcription factor complex > CAK kinase module > catalytic kinase component CDKD (1); RNA biosynthesis > RNA polymerase II-dependent transcription > transcription initiation > TFIIh basal transcription factor complex > CAK kinase module > regulatory component CYCH (1)
